Organism: Paracoccus jeotgali. Proteins placed by automatic annotation (unreviewed entries).

Sub-pathway: L-valine from pyruvate
Step 1 of 4: acetolactate synthase (EC 2.2.1.6). Genes: CYR75_09460 (A0A2K9MJ28), CYR75_09465 (A0A2K9MJ29)
  2 pyruvate + H(+) = (2S)-2-acetolactate + CO2 [RHEA:25249]
Step 2 of 4: ketol-acid reductoisomerase (NADP(+)) (EC 1.1.1.86); ketol-acid reductoisomerase [NAD(P)(+)] (EC 1.1.1.383). Genes: ilvC (CYR75_11670, A0A2K9MII4)
  (2R)-2,3-dihydroxy-3-methylbutanoate + NADP(+) = (2S)-2-acetolactate + NADPH + H(+) [RHEA:22068]
  (2R,3R)-2,3-dihydroxy-3-methylpentanoate + NADP(+) = (S)-2-ethyl-2-hydroxy-3-oxobutanoate + NADPH + H(+) [RHEA:13493]
Step 3 of 4: dihydroxy-acid dehydratase (EC 4.2.1.9). Genes: ilvD (CYR75_07390, A0A2K9MEN6)
  (2R)-2,3-dihydroxy-3-methylbutanoate = 3-methyl-2-oxobutanoate + H2O [RHEA:24809]
  (2R,3R)-2,3-dihydroxy-3-methylpentanoate = (S)-3-methyl-2-oxopentanoate + H2O [RHEA:27694]
Step 4 of 4: branched-chain-amino-acid transaminase (EC 2.6.1.42). Genes: CYR75_02475 (A0A2K9MCD2)
  L-isoleucine + 2-oxoglutarate = (S)-3-methyl-2-oxopentanoate + L-glutamate [RHEA:24801]
  L-valine + 2-oxoglutarate = 3-methyl-2-oxobutanoate + L-glutamate [RHEA:24813]
  L-leucine + 2-oxoglutarate = 4-methyl-2-oxopentanoate + L-glutamate [RHEA:18321]
Step 4 of 4: branched-chain-amino-acid transaminase (EC 2.6.1.42). Genes: ilvE (CYR75_10000, A0A2K9MFZ9)
  L-valine + 2-oxoglutarate = 3-methyl-2-oxobutanoate + L-glutamate [RHEA:24813]
  L-isoleucine + 2-oxoglutarate = (S)-3-methyl-2-oxopentanoate + L-glutamate [RHEA:24801]
  L-leucine + 2-oxoglutarate = 4-methyl-2-oxopentanoate + L-glutamate [RHEA:18321]

Pathway: L-valine biosynthesis (amino-acid biosynthesis) in Paracoccus jeotgali.
